Pathway: Tight junction - Platalea leucorodia (Eurasian spoonbill)
KEGG pathway plec04530
Organism: Platalea leucorodia (Eurasian spoonbill) (Eukaryotes > Animals > Birds > Pelecaniformes)
Derived from the reference map by orthology, which does not show that the pathway is active here.
Only part of this genome's gene assignments is listed here.
Class: Cellular Processes > Cellular community - eukaryotes

Tight junctions (TJs) are essential for establishing a selectively permeable barrier to diffusion through the paracellular space between neighboring cells. TJs are composed of at least three types of transmembrane protein -occludin, claudin and junctional adhesion molecules (JAMs)- and a cytoplasmic 'plaque' consisting of many different proteins that form large complexes. These are proposed to be involved in junction assembly, barrier regulation, cell polarity, gene transcription, and other pathways.

## Interactions and regulation (reference wiring, genes placed by orthology)
- PPP2CB/PPP2CA inhibits PRKCI by dephosphorylation.
- CLDN34 group (CLDN34, CLDN10, CLDN14, CLDN23, CLDN11, CLDN1, CLDN18, CLDN16, CLDN12, CLDN2, CLDN5, CLDN3, CLDN19, CLDN25, LOC309586696, LOC309592468, LOC309592785, LOC309594074, LOC309597985, LOC309598189, LOC309598421, LOC309604300, LOC309604561) binds CLDN34 group.
- CLDN34 group binds TJP3.
- OCLN binds OCLN.
- F11R/JAM3 binds F11R/JAM3.
- MAP2K7 activates MAPK8/MAPK10/MAPK9.
- PPP2CB/PPP2CA inhibits OCLN by dephosphorylation.
- ARPC1A/ARPC1B binds ARPC1A/ARPC1B.
- ROCK1 activates MYL2.
- IGSF5 binds IGSF5.
- PRKCI activates STK11 by phosphorylation.
- STK11 activates PRKAG3/PRKAG2/PRKAG1 by phosphorylation.
- PRKAG3/PRKAG2/PRKAG1 indirectly activates MYL2 by phosphorylation.
- MYL2 activates MYL6/MYL12B/LOC309588909.
- MARVELD2 binds MARVELD2.
- F11R binds F11R.
- F11R binds RAPGEF6.

## Genes
- PRKACB (309590467): protein kinase A [K04345; EC 2.7.11.11]
- PPP2CB (309592657): serine/threonine-protein phosphatase 2A catalytic subunit [K04382; EC 3.1.3.16]
- PPP2CA (309596275): serine/threonine-protein phosphatase 2A catalytic subunit [K04382; EC 3.1.3.16]
- MAP2K7 (309604325): mitogen-activated protein kinase kinase 7 [K04431; EC 2.7.12.2]
- MAPK8 (309588898): mitogen-activated protein kinase 8/9/10 (c-Jun N-terminal kinase) [K04440; EC 2.7.11.24]
- MAPK10 (309592764): mitogen-activated protein kinase 8/9/10 (c-Jun N-terminal kinase) [K04440; EC 2.7.11.24]
- MAPK9 (309596011): mitogen-activated protein kinase 8/9/10 (c-Jun N-terminal kinase) [K04440; EC 2.7.11.24]
- CCND1 (309593734): G1/S-specific cyclin-D1 [K04503]
- ROCK1 (309592840): Rho-associated protein kinase 1 [K04514; EC 2.7.11.39]
- LOC309601560 (309601560): proliferating cell nuclear antigen [K04802]
- LOC309602313 (309602313): proliferating cell nuclear antigen [K04802]
- CACNA1D (309594920): voltage-dependent calcium channel L type alpha-1D [K04851]
- ACTN1 (309593653): actinin alpha 1/4 [K05699]
- ACTN4 (309600854): actinin alpha 1/4 [K05699]
- ITGB1 (309594922): integrin beta 1 [K05719]
- ARPC1A (309590646): actin related protein 2/3 complex, subunit 1A/1B [K05757]
- ARPC1B (309590647): actin related protein 2/3 complex, subunit 1A/1B [K05757]
- RDX (309586806): radixin [K05762]
- PRKCI (309594594): atypical protein kinase C iota type [K06069; EC 2.7.11.13]
- LOC309586696 (309586696): claudin [K06087]
- CLDN34 (309586697): claudin [K06087]
- CLDN10 (309587056): claudin [K06087]
- CLDN14 (309587057): claudin [K06087]
- CLDN23 (309591997): claudin [K06087]
- LOC309592468 (309592468): claudin [K06087]
- LOC309592785 (309592785): claudin [K06087]
- CLDN11 (309593989): claudin [K06087]
- LOC309594074 (309594074): claudin [K06087]
- CLDN1 (309594116): claudin [K06087]
- CLDN18 (309594176): claudin [K06087]
- CLDN16 (309594344): claudin [K06087]
- CLDN12 (309594775): claudin [K06087]
- CLDN2 (309595800): claudin [K06087]
- CLDN5 (309596542): claudin [K06087]
- CLDN3 (309597968): claudin [K06087]
- LOC309597985 (309597985): claudin [K06087]
- LOC309598189 (309598189): claudin [K06087]
- CLDN19 (309598420): claudin [K06087]
- LOC309598421 (309598421): claudin [K06087]
- CLDN25 (309599231): claudin [K06087]
- LOC309604300 (309604300): claudin [K06087]
- LOC309604561 (309604561): claudin [K06087]
- OCLN (309599524): occludin [K06088]
- F11R (309600661): junctional adhesion molecule 1 [K06089]
- PALS1 (309593753): MAGUK p55 subfamily member 5 [K06091]
- TJP3 (309599559): tight junction protein 3 [K06097]
- JAM3 (309599283): junctional adhesion molecule 3 [K06785]
- IGSF5 (309586688): junctional adhesion molecule 4 [K06786]
- PRKAG3 (309590389): 5'-AMP-activated protein kinase, regulatory gamma subunit [K07200]
- PRKAG2 (309592945): 5'-AMP-activated protein kinase, regulatory gamma subunit [K07200]
- PRKAG1 (309600361): 5'-AMP-activated protein kinase, regulatory gamma subunit [K07200]
- STK11 (309599638): serine/threonine-protein kinase 11 [K07298; EC 2.7.11.1]
- RAB8A (309599502): Ras-related protein Rab-8A [K07901]
- EZR (309587781): ezrin [K08007]
- RAPGEF6 (309596298): Rap guanine nucleotide exchange factor 6 [K08020]
- RUNX1 (309586731): runt-related transcription factor 1 [K08367]
- MYL2 (309596456): myosin regulatory light chain 2 [K10351]
- MYL6 (309600375): myosin light chain 6 [K12751]
- LOC309588909 (309588909): myosin regulatory light chain 12 [K12757]
- MYL12B (309590140): myosin regulatory light chain 12 [K12757]
- LOC309601660 (309601660): E3 ubiquitin-protein ligase NEDD4-like [K13305; EC 2.3.2.26]
- LOC309602376 (309602376): E3 ubiquitin-protein ligase NEDD4-like [K13305; EC 2.3.2.26]
- NF2 (309596751): merlin [K16684]
- LOC309597909 (309597909): merlin [K16684]
- MARVELD2 (309602489): MARVEL domain-containing protein 2 [K17291]
